A KEGG organism pathway
Organism: Gymnodraco acuticeps (Eukaryotes > Animals > Fishes > other Teleostei)
The steps and any description are KEGG's general ones. This genome's genes are matched to them by orthology.

Reaction sequence 1 (genes listed for only part of it):
(1) D-Glucose 1-phosphate => UDP-glucose. UTP + D-Glucose 1-phosphate <=> Diphosphate + UDP-glucose (R00289, EC 2.7.7.9). Catalysed by UTP--glucose-1-phosphate uridylyltransferase: ugp2b (117542333).
(2) UDP-glucose => UDP-glucuronate. UDP-glucose + H2O + 2 NAD+ <=> UDP-glucuronate + 2 NADH + 2 H+ (R00286, EC 1.1.1.22). Catalysed by UDPglucose 6-dehydrogenase: ugdh (117543437).
(3) UDP-glucuronate <=> beta-D-Glucuronoside. UDP-glucuronate + ROH <=> UDP + beta-D-Glucuronoside (R01383, EC 2.4.1.17). Catalysed by glucuronosyltransferase: 117535135, 117538893, 117544090, 117549158, 117552055, 117552056, 117553541, 117555381, 117556632, ugt5g1 (117559455).
(4) beta-D-Glucuronoside => D-Glucuronate. H2O + beta-D-Glucuronoside <=> D-Glucuronate + Alcohol (R01478, EC 3.2.1.31). Catalysed by beta-glucuronidase: gusb (117557277); klotho: kl (117540580).
(5) D-Glucuronate <=> L-Gulonate. L-Gulonate + NADP+ <=> D-Glucuronate + NADPH + H+ (R01481, EC 1.1.1.2). Catalysed by alcohol dehydrogenase (NADP+): akr1a1b (117545957), akr1a1a (117546836).
(6) L-Gulonate <=> L-Gulono-1,4-lactone. L-Gulono-1,4-lactone + H2O <=> L-Gulonate (R02933, EC 3.1.1.17). Catalysed by gluconolactonase: 117557182, rgn (117557415).
(7) L-Gulono-1,4-lactone => Ascorbate. Reaction R03184 then R00647 or R10053. No gene is listed for this step.

Reaction sequence 2 (genes listed for only part of it):
(1) myo-Inositol => D-Glucuronate. myo-Inositol + Oxygen <=> D-Glucuronate + H2O (R01184, EC 1.13.99.1). Catalysed by inositol oxygenase: 117557699.
(2) D-Glucuronate <=> D-Glucuronate 1-phosphate. ATP + D-Glucuronate <=> ADP + D-Glucuronate 1-phosphate (R01476, EC 2.7.1.43). Catalysed by glucuronokinase: gkup (117562132).
(3) D-Glucuronate 1-phosphate => UDP-glucuronate. Reaction R01381. No gene is listed for this step.

Further reactions:
  L-Galactose => L-Galactono-1,4-lactone. L-Galactose + NAD+ <=> L-Galactono-1,4-lactone + NADH + H+ (R07675, EC 1.1.1.122). Catalysed by D-threo-aldose 1-dehydrogenase: hsd17b14 (117548402).
  UDP-glucuronate => D-Glucuronate. UDP-glucuronate + H2O <=> UDP + D-Glucuronate (R08615, EC 2.4.1.17). Catalysed by glucuronosyltransferase: 117535135, 117538893, 117544090, 117549158, 117552055, 117552056, 117553541, 117555381, 117556632, ugt5g1.
  D-Glucuronolactone <=> D-Glucarate. D-Glucuronolactone + NAD+ + 2 H2O <=> D-Glucarate + NADH + H+ (R02957, EC 1.2.1.3). Catalysed by aldehyde dehydrogenase (NAD+): aldh3a2b (117540246), 117554272, aldh16a1 (117559736), 117562182, 117562187; aldehyde dehydrogenase family 9 member A1: aldh9a1b (117545470), aldh9a1a.1 (117559030); aldehyde dehydrogenase family 7 member A1: aldh7a1 (117555107).
  2,5-Dioxopentanoate <=> 2-Oxoglutarate. 2,5-Dioxopentanoate + NADP+ + H2O <=> 2-Oxoglutarate + NADPH + H+ (R00264, EC 1.2.1.3). Catalysed by aldehyde dehydrogenase (NAD+): aldh3a2b, 117554272, aldh16a1, 117562182, 117562187.

This pathway is Ascorbate and aldarate metabolism - Gymnodraco acuticeps.
KEGG pathway gacu00053
Class: Metabolism > Carbohydrate metabolism
